LPS lipid A biosynthesis in Winogradskyella psychrotolerans RS-3

Class: Bacterial outer membrane biogenesis. Proteins placed by automatic annotation (unreviewed entries).

Member: UDP-3-O-(3-hydroxymyristoyl)glucosamine N-acyltransferase (EC 2.3.1.191). Genes: lpxD (ADIWIN_3585, S7WU36), lpxD (ADIWIN_3630, S7WU63)
  a UDP-3-O-[(3R)-3-hydroxyacyl]-alpha-D-glucosamine + a (3R)-hydroxyacyl-[ACP] = a UDP-2-N,3-O-bis[(3R)-3-hydroxyacyl]-alpha-D-glucosamine + holo-[ACP] + H(+) [RHEA:53836]
